# Phenazine biosynthesis - Candidatus Phaeomarinibacter ectocarpi
KEGG pathway pect00405
Organism: Candidatus Phaeomarinibacter ectocarpi (Prokaryotes > Bacteria > Alphaproteobacteria > Phaeomarinibacter)
Projected from a reference pathway through KEGG orthologs, so not all of it need apply to this organism.
Only part of this genome's gene assignments is listed here.
Class: Metabolism > Biosynthesis of other secondary metabolites

[Reactions]
- Chorismate => Anthranilate. Chorismate + L-Glutamine <=> Anthranilate + Pyruvate + L-Glutamate (R00986, EC 4.1.3.27). Catalysed by anthranilate synthase component I: BN1012_Phect2809; anthranilate synthase component II: BN1012_Phect1076, BN1012_Phect2806.
